Lipoprotein biosynthesis (signal peptide cleavage) in Renibacterium salmoninarum ATCC 33209

Class: Protein modification. Proteins placed by automatic annotation (unreviewed entries).

Other members. Genes: lspA (RSal33209_2485, A9WRC9)
